L-proline biosynthesis in Stenotrophomonas panacihumi

Class: Amino-acid biosynthesis. Proteins placed by automatic annotation (unreviewed entries).

Sub-pathway: L-glutamate 5-semialdehyde from L-glutamate
Step 1 of 2: glutamate 5-kinase (EC 2.7.2.11). Genes: proB (ARC20_16645, A0A0Q9ZX10)
  L-glutamate + ATP = L-glutamyl 5-phosphate + ADP [RHEA:14877]
Step 2 of 2: glutamate-5-semialdehyde dehydrogenase (EC 1.2.1.41). Genes: proA (ARC20_16650, A0A0Q9ZWZ2)
  L-glutamate 5-semialdehyde + phosphate + NADP(+) = L-glutamyl 5-phosphate + NADPH + H(+) [RHEA:19541]

Sub-pathway: L-proline from L-glutamate 5-semialdehyde
Step 1 of 1: pyrroline-5-carboxylate reductase (EC 1.5.1.2). Genes: proC (ARC20_00370, A0A0R0AN05)
  L-proline + NAD(+) = (S)-1-pyrroline-5-carboxylate + NADH + 2 H(+) [RHEA:14105]
  L-proline + NADP(+) = (S)-1-pyrroline-5-carboxylate + NADPH + 2 H(+) [RHEA:14109]
